Organism: Methyloceanibacter stevinii. Proteins placed by automatic annotation (unreviewed entries).

Sub-pathway: S-adenosylmethioninamine from S-adenosyl-L-methionine
Step 1 of 1: adenosylmethionine decarboxylase (EC 4.1.1.50). Genes: speH (AUC70_01410, A0A1E3VPY0)
  S-adenosyl-L-methionine + H(+) = S-adenosyl 3-(methylsulfanyl)propylamine + CO2 [RHEA:15981]

Pathway: S-adenosylmethioninamine biosynthesis (amine and polyamine biosynthesis) in Methyloceanibacter stevinii.
